L-isoleucine biosynthesis in Caldicellulosiruptor obsidiansis OB47

Class: Amino-acid biosynthesis. Proteins placed by automatic annotation (unreviewed entries).

Sub-pathway: 2-oxobutanoate from pyruvate
Step 1 of 3: (R)-citramalate synthase (EC 2.3.3.21). Genes: COB47_0457 (D9TIE9)
  pyruvate + acetyl-CoA + H2O = (3R)-citramalate + CoA + H(+) [RHEA:19045]

Sub-pathway: L-isoleucine from 2-oxobutanoate
Step 1 of 4: acetolactate synthase (EC 2.2.1.6). Genes: COB47_0452 (D9TIE4), COB47_0453 (D9TIE5), COB47_0622 (D9TIV8)
  2 pyruvate + H(+) = (2S)-2-acetolactate + CO2 [RHEA:25249]
Step 2 of 4: ketol-acid reductoisomerase (NADP(+)) (EC 1.1.1.86); ketol-acid reductoisomerase [NAD(P)(+)] (EC 1.1.1.383). Genes: ilvC (COB47_0454, D9TIE6)
  (2R)-2,3-dihydroxy-3-methylbutanoate + NADP(+) = (2S)-2-acetolactate + NADPH + H(+) [RHEA:22068]
  (2R,3R)-2,3-dihydroxy-3-methylpentanoate + NADP(+) = (S)-2-ethyl-2-hydroxy-3-oxobutanoate + NADPH + H(+) [RHEA:13493]
Step 3 of 4: dihydroxy-acid dehydratase (EC 4.2.1.9). Genes: ilvD (COB47_0621, D9TIV7)
  (2R,3R)-2,3-dihydroxy-3-methylpentanoate = (S)-3-methyl-2-oxopentanoate + H2O [RHEA:27694]
  (2R)-2,3-dihydroxy-3-methylbutanoate = 3-methyl-2-oxobutanoate + H2O [RHEA:24809]
Step 4 of 4: branched-chain-amino-acid transaminase (EC 2.6.1.42). Genes: ilvE (COB47_0620, D9TIV6)
  L-isoleucine + 2-oxoglutarate = (S)-3-methyl-2-oxopentanoate + L-glutamate [RHEA:24801]
  L-leucine + 2-oxoglutarate = 4-methyl-2-oxopentanoate + L-glutamate [RHEA:18321]
  L-valine + 2-oxoglutarate = 3-methyl-2-oxobutanoate + L-glutamate [RHEA:24813]
